Organism: Alteribacillus persepolensis. Proteins placed by automatic annotation (unreviewed entries).

Sub-pathway: 2-amino-4-hydroxy-6-hydroxymethyl-7,8-dihydropteridine diphosphate from 7,8-dihydroneopterin triphosphate
Step 3 of 4: dihydroneopterin aldolase (EC 4.1.2.25). Genes: SAMN05192534_12259 (A0A1G8I1V7)
  7,8-dihydroneopterin = 6-hydroxymethyl-7,8-dihydropterin + glycolaldehyde [RHEA:10540]
Step 4 of 4: 2-amino-4-hydroxy-6-hydroxymethyldihydropteridine diphosphokinase (EC 2.7.6.3). Genes: SAMN05192534_12260 (A0A1G8I1U5)
  6-hydroxymethyl-7,8-dihydropterin + ATP = (7,8-dihydropterin-6-yl)methyl diphosphate + AMP + H(+) [RHEA:11412]

Sub-pathway: 7,8-dihydrofolate from 2-amino-4-hydroxy-6-hydroxymethyl-7,8-dihydropteridine diphosphate and 4-aminobenzoate
Step 1 of 2: dihydropteroate synthase (EC 2.5.1.15). Genes: SAMN05192534_12258 (A0A1G8I1T6)
  (7,8-dihydropterin-6-yl)methyl diphosphate + 4-aminobenzoate = 7,8-dihydropteroate + diphosphate [RHEA:19949]

Sub-pathway: 5,6,7,8-tetrahydrofolate from 7,8-dihydrofolate
Step 1 of 1: dihydrofolate reductase (EC 1.5.1.3). Genes: SAMN05192534_10853 (A0A1G8DW69)
  (6S)-5,6,7,8-tetrahydrofolate + NADP(+) = 7,8-dihydrofolate + NADPH + H(+) [RHEA:15009]

Pathway: tetrahydrofolate biosynthesis (cofactor biosynthesis) in Alteribacillus persepolensis.
